Organism: Beta vulgaris
Source: MapMan bin assignment (PLAZA 5.0)

Genes assigned to this bin (1):
- EL10Ac3g07130

MapMan bin: Protein translocation > nucleus > nucleocytoplasmic transport > nuclear pore complex (NPC) > linker subcomplex > scaffold nucleoporin (NUP93)
Identifier: 23.5.1.1.3.1
Parent bin: Protein translocation > nucleus > nucleocytoplasmic transport > nuclear pore complex (NPC) > linker subcomplex
